Organism: Sphingomonas psychrotolerans. Proteins placed by automatic annotation (unreviewed entries).

Sub-pathway: protein N(6)-(lipoyl)lysine from octanoyl-[acyl-carrier-protein]
Step 1 of 2: lipoyl(octanoyl) transferase (EC 2.3.1.181). Genes: lipB (CVN68_10235, A0A2K8MM55)
  octanoyl-[ACP] + L-lysyl-[protein] = N(6)-octanoyl-L-lysyl-[protein] + holo-[ACP] + H(+) [RHEA:17665]
Step 2 of 2: lipoyl synthase (EC 2.8.1.8). Genes: lipA (CVN68_04950, A0A2K8MBZ0)
  [[Fe-S] cluster scaffold protein carrying a second [4Fe-4S](2+) cluster] + N(6)-octanoyl-L-lysyl-[protein] + 2 oxidized [2Fe-2S]-[ferredoxin] + 2 S-adenosyl-L-methionine + 4 H(+) = [[Fe-S] cluster scaffold protein] + N(6)-[(R)-dihydrolipoyl]-L-lysyl-[protein] + 4 Fe(3+) + 2 hydrogen sulfide + 2 5'-deoxyadenosine + 2 L-methionine + 2 reduced [2Fe-2S]-[ferredoxin] [RHEA:16585]

Pathway: protein lipoylation via endogenous pathway (protein modification) in Sphingomonas psychrotolerans.
